Peptidoglycan biosynthesis in Methanobrevibacter smithii ATCC 35061

Class: Cell wall biogenesis. Proteins placed by automatic annotation (unreviewed entries).

Member: lipid II isoglutaminyl synthase (glutamine-hydrolyzing) (EC 6.3.5.13); glutaminase (EC 3.5.1.2). Genes: gatD (Msm_1138, A5UMB5)
  beta-D-GlcNAc-(1->4)-Mur2Ac(oyl-L-Ala-gamma-D-Glu-L-Lys-D-Ala-D-Ala)-di-trans,octa-cis-undecaprenyl diphosphate + L-glutamine + ATP + H2O = beta-D-GlcNAc-(1->4)-Mur2Ac(oyl-L-Ala-D-isoglutaminyl-L-Lys-D-Ala-D-Ala)-di-trans,octa-cis-undecaprenyl diphosphate + L-glutamate + ADP + phosphate + H(+) [RHEA:57928]
  L-glutamine + H2O = L-glutamate + NH4(+) [RHEA:15889]
Member: lipid II isoglutaminyl synthase (glutamine-hydrolyzing) (EC 6.3.5.13). Genes: murT (Msm_1139, A5UMB6)
  beta-D-GlcNAc-(1->4)-Mur2Ac(oyl-L-Ala-gamma-D-Glu-L-Lys-D-Ala-D-Ala)-di-trans,octa-cis-undecaprenyl diphosphate + L-glutamine + ATP + H2O = beta-D-GlcNAc-(1->4)-Mur2Ac(oyl-L-Ala-D-isoglutaminyl-L-Lys-D-Ala-D-Ala)-di-trans,octa-cis-undecaprenyl diphosphate + L-glutamate + ADP + phosphate + H(+) [RHEA:57928]
  beta-D-GlcNAc-(1->4)-Mur2Ac(oyl-L-Ala-gamma-D-Glu-L-Lys-D-Ala-D-Ala)-di-trans,octa-cis-undecaprenyl diphosphate + ATP = beta-D-GlcNAc-(1->4)-Mur2Ac(oyl-L-Ala-gamma-D-O-P-Glu-L-Lys-D-Ala-D-Ala)-di-trans,octa-cis-undecaprenyl diphosphate + ADP [RHEA:59488]
  beta-D-GlcNAc-(1->4)-Mur2Ac(oyl-L-Ala-gamma-D-O-P-Glu-L-Lys-D-Ala-D-Ala)-di-trans,octa-cis-undecaprenyl diphosphate + NH4(+) = beta-D-GlcNAc-(1->4)-Mur2Ac(oyl-L-Ala-D-isoglutaminyl-L-Lys-D-Ala-D-Ala)-di-trans,octa-cis-undecaprenyl diphosphate + phosphate + H(+) [RHEA:57932]
